# Amino acid metabolism > biosynthesis > shikimate family > tryptophan > anthranilate synthase heterodimer > subunit beta

Organism: Zea mays
Source: MapMan bin assignment (PLAZA 5.0)

Genes assigned to this bin (3):
- LOC100383739 (Anthranilate synthase beta subunit 1 chloroplastic)
- LOC118473590 (anthranilate synthase beta subunit 1, chloroplastic)
- LOC542286 (anthranilate synthase homolog1)

Identifier: 4.1.5.3.1.2
Parent bin: Amino acid metabolism > biosynthesis > shikimate family > tryptophan > anthranilate synthase heterodimer
